Organism: Schrenkiella parvula
Source: MapMan bin assignment (PLAZA 5.0)

Genes assigned to this bin (1):
- Sp4g29880

MapMan bin: Vesicle trafficking > post-Golgi trafficking > vesicle tethering > TRAPP-II complex-specific components > component TRAPPC13
Identifier: 22.3.4.6.4
Parent bin: Vesicle trafficking > post-Golgi trafficking > vesicle tethering > TRAPP-II complex-specific components
